Pathway: Nicotinate and nicotinamide metabolism - Saccharothrix espanaensis
KEGG pathway sesp00760
Organism: Saccharothrix espanaensis (Prokaryotes > Bacteria > Actinomycetota > Saccharothrix)
Genes are placed on KEGG's reference pathway by orthology. The organism may not use every step.
Class: Metabolism > Metabolism of cofactors and vitamins

NAD biosynthesis, aspartate => quinolinate => NAD (module M00115, complete in this genome)
(1) L-Aspartate => Iminoaspartate. L-Aspartate + Oxygen <=> Iminoaspartate + Hydrogen peroxide (R00481, EC 1.4.3.16). Catalysed by L-aspartate oxidase: nadB (BN6_68690).
(2) Iminoaspartate => Quinolinate. Quinolinate + 2 H2O + Orthophosphate <=> Iminoaspartate + Glycerone phosphate (R04292, EC 2.5.1.72). Catalysed by quinolinate synthase: nadA (BN6_68700).
(3) Quinolinate => Nicotinate D-ribonucleotide. Nicotinate D-ribonucleotide + Diphosphate + CO2 <=> Quinolinate + 5-Phospho-alpha-D-ribose 1-diphosphate (R03348, EC 2.4.2.19). Catalysed by nicotinate-nucleotide pyrophosphorylase (carboxylating): nadC (BN6_68680).
(4) Nicotinate D-ribonucleotide <=> Deamino-NAD+. ATP + Nicotinate D-ribonucleotide <=> Diphosphate + Deamino-NAD+ (R03005, EC 2.7.7.1, 2.7.7.18). Catalysed by nicotinate-nucleotide adenylyltransferase: nadD (BN6_14330); HTH-type transcriptional regulator, transcriptional repressor of NAD biosynthesis genes: BN6_24830.
(5) Deamino-NAD+ => NAD+. ATP + Deamino-NAD+ + L-Glutamine + H2O <=> AMP + Diphosphate + NAD+ + L-Glutamate (R00257, EC 6.3.5.1). Catalysed by NAD+ synthase (glutamine-hydrolysing): nadE2 (BN6_09790).

Further reactions
- Maleic acid <=> Fumarate (R01087, EC 5.2.1.1). Catalysed by maleate isomerase: BN6_40600.
- Nicotinate D-ribonucleotide <=> Nicotinate. Nicotinate D-ribonucleotide + Diphosphate + ADP + Orthophosphate <=> Nicotinate + 5-Phospho-alpha-D-ribose 1-diphosphate + ATP + H2O + H+ (R01724, EC 6.3.4.21). Catalysed by nicotinate phosphoribosyltransferase: pncB (BN6_11600).
- Nicotinate D-ribonucleotide => Nicotinate D-ribonucleoside. Nicotinate D-ribonucleotide + H2O <=> Nicotinate D-ribonucleoside + Orthophosphate (R03346, EC 3.1.3.5). Catalysed by 5'-nucleotidase: BN6_01810; 5'-nucleotidase: nagD (BN6_05150); 5'/3'-nucleotidase: surE (BN6_46330).
- Nicotinate D-ribonucleoside <=> Nicotinate. Nicotinate D-ribonucleoside + Orthophosphate <=> Nicotinate + alpha-D-Ribose 1-phosphate + H+ (R02295, EC 2.4.2.1). Catalysed by purine-nucleoside phosphorylase: deoD (BN6_76990).
- Deamino-NAD+ => Nicotinate D-ribonucleotide. Deamino-NAD+ + H2O <=> AMP + Nicotinate D-ribonucleotide (R03004, EC 3.6.1.22). Catalysed by NAD+ diphosphatase: nudC (BN6_09490).
- Nicotinamide => Nicotinate. Nicotinamide + H2O <=> Nicotinate + Ammonia (R01268, EC 3.5.1.19). Catalysed by nicotinamidase/pyrazinamidase: BN6_11590.
- NAD+ => Nicotinamide D-ribonucleotide. NAD+ + H2O <=> AMP + Nicotinamide D-ribonucleotide (R00103, EC 3.6.1.22). Catalysed by NAD+ diphosphatase: nudC.
- Nicotinamide D-ribonucleotide <=> NAD+. ATP + Nicotinamide D-ribonucleotide <=> Diphosphate + NAD+ (R00137, EC 2.7.7.1, 2.7.7.18). Catalysed by nicotinate-nucleotide adenylyltransferase: nadD; HTH-type transcriptional regulator, transcriptional repressor of NAD biosynthesis genes: BN6_24830.
- NAD+ => NADP+. ATP + NAD+ <=> ADP + NADP+ (R00104, EC 2.7.1.23). Catalysed by NAD+ kinase: ppnK (BN6_65840).
- NAD+ <=> NADP+. NADPH + NAD+ <=> NADP+ + NADH (R00112, EC 1.6.1.1). Catalysed by NAD(P) transhydrogenase: sthA (BN6_66050).
- NAD+ => Nicotinamide. NAD+ + Histone N6-acetyl-L-lysine + H2O <=> Nicotinamide + Histone-L-lysine + O-Acetyl-ADP-ribose + H+ (R10633, EC 2.3.1.286). Catalysed by NAD-dependent protein deacetylase/lipoamidase: cobB2-2 (BN6_38290), cobB2-1 (BN6_30990).
- NAD+ => Nicotinamide. NAD+ + Protein N6-acetyl-L-lysine + H2O <=> Nicotinamide + Protein lysine + O-Acetyl-ADP-ribose + H+ (R10634, EC 2.3.1.286). Catalysed by NAD-dependent protein deacetylase/lipoamidase: cobB2-2, cobB2-1.
- NAD+ <=> NADP+. NADPH + NAD+ + H+ <=> NADP+ + NADH + H+ (R13176, EC 7.1.1.1). Catalysed by proton-translocating NAD(P)+ transhydrogenase subunit alpha: pntA (BN6_15490), BN6_15500; proton-translocating NAD(P)+ transhydrogenase subunit beta: pntB (BN6_15510).
- Nicotinamide D-ribonucleotide => Nicotinate D-ribonucleotide. Nicotinamide D-ribonucleotide + H2O <=> Nicotinate D-ribonucleotide + Ammonia (R02322, EC 3.5.1.42). Catalysed by nicotinamide-nucleotide amidase: BN6_69430.
- Nicotinamide D-ribonucleotide => Nicotinamide-beta-riboside. Nicotinamide D-ribonucleotide + H2O <=> Nicotinamide-beta-riboside + Orthophosphate (R02323, EC 3.1.3.5). Catalysed by 5'-nucleotidase: BN6_01810; 5'-nucleotidase: nagD; 5'/3'-nucleotidase: surE.
- Nicotinamide-beta-riboside <=> Nicotinamide. Nicotinamide-beta-riboside + Orthophosphate <=> Nicotinamide + alpha-D-Ribose 1-phosphate (R02294, EC 2.4.2.1). Catalysed by purine-nucleoside phosphorylase: deoD.
- Nicotinamide-beta-riboside => Nicotinamide D-ribonucleotide. ATP + Nicotinamide-beta-riboside <=> ADP + Nicotinamide D-ribonucleotide (R02324, EC 2.7.1.22). Catalysed by HTH-type transcriptional regulator, transcriptional repressor of NAD biosynthesis genes: BN6_24830.

Modules complete in this genome
- NAD biosynthesis, aspartate => quinolinate => NAD (M00115)
